# KEGG_DNA_POLYMERASE_PHI

Organism: Populus trichocarpa
Source: PlantGSEA

DNA polymerase phi

Genes (2):
- Potri.001G285600
- Potri.009G079900
